N(7)-methylguanine-tRNA biosynthesis in Tessaracoccus oleiagri

Class: tRNA modification. Proteins placed by automatic annotation (unreviewed entries).

Member: tRNA (guanine(46)-N(7))-methyltransferase (EC 2.1.1.33). Genes: trmB (SAMN04488242_1858, A0A1G9KW16)
  guanosine(46) in tRNA + S-adenosyl-L-methionine = N(7)-methylguanosine(46) in tRNA + S-adenosyl-L-homocysteine [RHEA:42708]
